Pathway: Phagosome - Polyodon spathula (Mississippi paddlefish)
KEGG pathway pspa04145
Organism: Polyodon spathula (Mississippi paddlefish) (Eukaryotes > Animals > Fishes > other Actinopterygii)
The steps and any description are KEGG's general ones. This genome's genes are matched to them by orthology.
Class: Cellular Processes > Transport and catabolism

Interactions and regulation (reference wiring, genes placed by orthology)
* Key: -> activation, -| inhibition, => induced expression, =| repressed expression, --- binding, -+- dissociation, ..> indirect effect, -/- lost interaction, ... state change.
* the complex of 121319703 [EEA1] + 121322407 [RAB5B] --- pik3c3
* the complex of dync2h1 group (dync2h1, dync1i1a, dync1i2a, dync1li1, 121324262 [DYNC1H], 121329733 [DYNC1H], 121320346 [DYNC2H], 121322223 [DYNC1I], 121296319 [DYNC1LI], 121314637 [DYNC1LI], 121325650 [DYNC1LI]) + 121298087 [RAB7A] group (121298087 [RAB7A], zgc:100918, si:dkey-13a21.4, 121328802 [RAB7A], 121299462 [RAB7B], 121304645 [RAB7B]) + 121308622 [RILP] --- the complex of 121299609 [TUBA] group (121299609 [TUBA], 121299642 [TUBA], 121304966 [TUBA], 121304974 [TUBA], 121304982 [TUBA], 121307119 [TUBA], 121307131 [TUBA], 121307163 [TUBA], 121309064 [TUBA], 121318517 [TUBA], 121322033 [TUBA], 121322960 [TUBA], 121323046 [TUBA], 121323274 [TUBA], 121323275 [TUBA], 121323276 [TUBA], 121323277 [TUBA], 121323410 [TUBA], 121329237 [TUBA]) + tubb6 group (tubb6, 121296579 [TUBB], 121297788 [TUBB], 121304125 [TUBB], 121304312 [TUBB], 121304610 [TUBB], 121309628 [TUBB], 121309629 [TUBB], 121313045 [TUBB], 121313153 [TUBB], 121314529 [TUBB], 121325316 [TUBB])
* 121299609 [TUBA] group --- tubb6 group

Genes
* pik3c3 (121294688): phosphatidylinositol 3-kinase catalytic subunit type 3 isoform X1 [K00914; EC 2.7.1.137]
* 121322477: 1-phosphatidylinositol 3-phosphate 5-kinase-like isoform X1 [K00921; EC 2.7.1.150]
* 121322789: 1-phosphatidylinositol 3-phosphate 5-kinase-like isoform X1 [K00921; EC 2.7.1.150]
* 121305638: phosphatidylinositol 4,5-bisphosphate 3-kinase catalytic subunit alpha isoform-like [K00922; EC 2.7.1.153]
* 121323116: phosphatidylinositol 4,5-bisphosphate 3-kinase catalytic subunit alpha isoform-like [K00922; EC 2.7.1.153]
* 121323146: phosphatidylinositol 4,5-bisphosphate 3-kinase catalytic subunit beta isoform-like [K00922; EC 2.7.1.153]
* 121326758: phosphatidylinositol 4,5-bisphosphate 3-kinase catalytic subunit beta isoform-like isoform X1 [K00922; EC 2.7.1.153]
* 121327018: phosphatidylinositol 4,5-bisphosphate 3-kinase catalytic subunit alpha isoform [K00922; EC 2.7.1.153]
* 121328810: phosphatidylinositol 4,5-bisphosphate 3-kinase catalytic subunit delta isoform-like [K00922; EC 2.7.1.153]
* 121329032: phosphatidylinositol 4,5-bisphosphate 3-kinase catalytic subunit delta isoform-like [K00922; EC 2.7.1.153]
* 121322727: intestinal-type alkaline phosphatase-like [K01077; EC 3.1.3.1]
* 121326471: intestinal-type alkaline phosphatase 1-like isoform X1 [K01077; EC 3.1.3.1]
* 121326845: alkaline phosphatase-like isoform X1 [K01077; EC 3.1.3.1]
* alp3 (121326855): alkaline phosphatase, tissue-nonspecific isozyme [K01077; EC 3.1.3.1]
* 121329197: alkaline phosphatase-like [K01077; EC 3.1.3.1]
* 121329258: alkaline phosphatase-like [K01077; EC 3.1.3.1]
* ctsbb (121315996): cathepsin Bb [K01363; EC 3.4.22.1]
* 121300322: procathepsin L-like [K01365; EC 3.4.22.15]
* 121300941: procathepsin L-like isoform X1 [K01365; EC 3.4.22.15]
* 121301060: procathepsin L-like [K01365; EC 3.4.22.15]
* 121303289: procathepsin L-like [K01365; EC 3.4.22.15]
* 121308232: cathepsin L2-like [K01365; EC 3.4.22.15]
* 121309557: procathepsin L-like [K01365; EC 3.4.22.15]
* 121309558: procathepsin L-like [K01365; EC 3.4.22.15]
* cts12 (121313834): procathepsin L [K01365; EC 3.4.22.15]
* 121317218: procathepsin L-like [K01365; EC 3.4.22.15]
* 121317727: procathepsin L-like [K01365; EC 3.4.22.15]
* 121307010: cathepsin S-like [K01368; EC 3.4.22.27]
* 121309884: procathepsin L-like [K01368; EC 3.4.22.27]
* 121309883: cathepsin K-like [K01371; EC 3.4.22.38]
* 121294928: cathepsin D-like [K01379; EC 3.4.23.5]
* napsa (121305978): napsin-A [K01379; EC 3.4.23.5]
* 121322596: gastricsin-like [K01379; EC 3.4.23.5]
* 121330244: cathepsin D-like [K01379; EC 3.4.23.5]
* 121298131: matrix metalloproteinase-9-like [K01403; EC 3.4.24.35]
* 121319439: matrix metalloproteinase-9-like [K01403; EC 3.4.24.35]
* 121303525: dynamin-1 isoform X1 [K01528; EC 3.6.5.5]
* 121307062: dynamin-1-like isoform X1 [K01528; EC 3.6.5.5]
* dnm3a (121327052): LOW QUALITY PROTEIN: dynamin 3a [K01528; EC 3.6.5.5]
* 121330904: LOW QUALITY PROTEIN: dynamin-3-like [K01528; EC 3.6.5.5]
* 121314375: V-type proton ATPase subunit H isoform X1 [K02144]
* atp6v1ab (121302701): V-type proton ATPase catalytic subunit A [K02145; EC 7.1.2.2]
* 121305444: V-type proton ATPase catalytic subunit A-like [K02145; EC 7.1.2.2]
* 121312709: V-type proton ATPase subunit d 2-like [K02146]
* 121302512: V-type proton ATPase subunit B, brain isoform [K02147]
* 121317526: V-type proton ATPase subunit C 1-B-like isoform X1 [K02148]
* 121324656: V-type proton ATPase subunit D [K02149]
* 121319548: V-type proton ATPase subunit E 1-like [K02150]
* 121298748: V-type H+-transporting ATPase subunit G [K02152]
* atp6v1g1 (121306725): V-type H+-transporting ATPase subunit G [K02152]
* 121330624: V-type H+-transporting ATPase subunit G [K02152]
* 121297044: V-type H+-transporting ATPase subunit a [K02154]
* 121299891: V-type H+-transporting ATPase subunit a [K02154]
* atp6v0a1a (121301891): V-type H+-transporting ATPase subunit a [K02154]
* 121302125: V-type H+-transporting ATPase subunit a [K02154]
* si:ch73-173p19.2 (121313949): V-type H+-transporting ATPase subunit a [K02154]
* 121318092: V-type H+-transporting ATPase subunit a [K02154]
* 121324060: V-type H+-transporting ATPase subunit a [K02154]
* 121301027: V-type proton ATPase 16 kDa proteolipid subunit [K02155]
* 121331023: V-type proton ATPase 16 kDa proteolipid subunit [K02155]
* 121300582: phosphatidylinositol 3-kinase regulatory subunit alpha-like isoform X1 [K02649]
* 121300755: phosphatidylinositol 3-kinase regulatory subunit gamma-like isoform X1 [K02649]
* 121301490: phosphatidylinositol 3-kinase regulatory subunit gamma-like isoform X1 [K02649]
* 121317026: phosphatidylinositol 3-kinase regulatory subunit alpha isoform X1 [K02649]
* 121326688: phosphatidylinositol 3-kinase regulatory subunit gamma isoform X1 [K02649]
* 121330558: phosphatidylinositol 3-kinase regulatory subunit gamma-like isoform X1 [K02649]
* 121294131: V-type proton ATPase 21 kDa proteolipid subunit-like [K03661]
* 121305385: V-type proton ATPase subunit S1-like [K03662]
* 121315321: pulmonary surfactant-associated protein D-like [K03991]
* 121317691: mannose-binding protein-like [K03991]
* 121327368: mannose-binding protein A-like [K03991]
* 121301266: Ras-related C3 botulinum toxin substrate 1 [K04392]
* 121330795: Ras-related C3 botulinum toxin substrate 1 [K04392]
* 121294078: dynactin subunit 1-like isoform X1 [K04648]
* 121330650: dynactin subunit 1-like isoform X2 [K04648]
* 121313780: thrombospondin-4-like [K04659]
* 121318222: cystic fibrosis transmembrane conductance regulator-like isoform X1 [K05031; EC 5.6.1.6]
* 121319888: cystic fibrosis transmembrane conductance regulator-like [K05031; EC 5.6.1.6]
* 121298813: antigen peptide transporter 1-like [K05653; EC 7.4.2.14]
* tap1 (121304295): antigen peptide transporter 1 [K05653; EC 7.4.2.14]
* 121298805: antigen peptide transporter 2-like isoform X1 [K05654; EC 7.4.2.14]
* tap2a (121298806): antigen peptide transporter 2a isoform X1 [K05654; EC 7.4.2.14]
* 121294181: actin, cytoplasmic 2 [K05692]
* 121295310: actin, cytoplasmic type 5 [K05692]
* 121296069: actin, cytoplasmic type 5 [K05692]
* 121300962: actin, cytoplasmic 2 [K05692]
* 121311140: integrin beta 1 [K05719]
* 121314092: integrin beta 1 [K05719]
* 121302164: tyrosine-protein kinase SYK-like isoform X1 [K05855; EC 2.7.10.2]
* 121315724: tyrosine-protein kinase SYK-like isoform X1 [K05855; EC 2.7.10.2]
* cd36 (121319743): CD36 antigen [K06259]
* 121321410: integrin beta-2-like [K06464]
* itgb2 (121323142): integrin beta-2 isoform X1 [K06464]
* 121299807: integrin alpha-2-like [K06481]
* itga2.2 (121314146): integrin alpha-2 [K06481]
* itga5 (121308882): integrin alpha-5 [K06484]
* 121322193: integrin alpha-V-like [K06487]
* 121322994: integrin alpha-V-like [K06487]
* 121301871: integrin beta-3-like [K06493]
* 121301945: integrin beta-3-like [K06493]
* 121324050: integrin beta-3-like isoform X1 [K06493]
* 121295416: lysosome-associated membrane glycoprotein 2-like isoform X1 [K06528]
* 121318829: lysosome-associated membrane glycoprotein 2-like isoform X1 [K06528]
* 121320875: lysosome-associated membrane glycoprotein 1-like [K06528]
* 121327917: lysosome-associated membrane glycoprotein 1-like [K06528]
* mrc2 (121301819): mannose receptor, C type [K06560]
* mrc1a (121312692): mannose receptor, C type [K06560]
* 121313755: mannose receptor, C type [K06560]
* pla2r1 (121322274): mannose receptor, C type [K06560]
* 121324201: mannose receptor, C type [K06560]
* 121322383: integrin beta-5-like [K06588]
* 121322926: integrin beta-5-like [K06588]
* 121301435: major histocompatibility complex class I-related gene protein-like isoform X1 [K06751]
* 121304328: H-2 class II histocompatibility antigen, A-Q alpha chain-like [K06752]
* sec61g (121312789): protein transport protein SEC61 subunit gamma and related proteins [K07342]
* 121314250: protein transport protein SEC61 subunit gamma and related proteins [K07342]
* 121299609: tubulin alpha-8 chain-like isoform X1 [K07374]
* 121299642: tubulin alpha-8 chain-like isoform X1 [K07374]
* 121304966: tubulin alpha-8 chain-like [K07374]
* 121304974: tubulin alpha-8 chain-like [K07374]
* 121304982: tubulin alpha-8 chain-like [K07374]
* 121307119: tubulin alpha-1C chain-like [K07374]
* 121307131: tubulin alpha chain-like [K07374]
* 121307163: tubulin alpha chain [K07374]
* 121309064: tubulin alpha-1C chain-like [K07374]
* 121318517: tubulin alpha-8 chain-like [K07374]
* 121322033: tubulin alpha chain-like [K07374]
* 121322960: tubulin alpha chain-like [K07374]
* 121323046: tubulin alpha chain [K07374]
* 121323274: tubulin alpha-1A chain-like [K07374]
* 121323275: tubulin alpha-1A chain-like [K07374]
* 121323276: tubulin alpha chain-like [K07374]
* 121323277: tubulin alpha chain-like [K07374]
* 121323410: tubulin alpha-1A chain-like [K07374]
* 121329237: tubulin alpha chain, testis-specific [K07374]
* 121296579: tubulin beta-3 chain [K07375]
* 121297788: tubulin beta-6 chain [K07375]
* 121304125: tubulin beta chain [K07375]
* 121304312: tubulin beta chain [K07375]
* 121304610: tubulin beta chain [K07375]
* 121309628: tubulin beta-4B chain [K07375]
* 121309629: tubulin beta-4B chain-like [K07375]
* 121313045: tubulin beta-2B chain-like [K07375]
* 121313153: tubulin beta-5 chain isoform X1 [K07375]
* tubb6 (121314503): tubulin beta-5 chain [K07375]
* 121314529: tubulin beta-2B chain [K07375]
* 121325316: LOW QUALITY PROTEIN: uncharacterized protein LOC121325316 [K07375]
* 121306175: Ras-related C3 botulinum toxin substrate 2 [K07860]
* 121306183: Ras-related C3 botulinum toxin substrate 2 [K07860]
* 121299228: ras-related protein Rab-27A-like [K07885]
* rab27b (121304394): Ras-related protein Rab-27B [K07886]
* 121317961: Ras-related protein Rab-27B [K07886]
* 121322407: ras-related protein Rab-5B-like [K07888]
* 121298087: ras-related protein rab7-like [K07897; EC 3.6.5.2]
* zgc:100918 (121305510): ras-related protein Rab-7a isoform X1 [K07897; EC 3.6.5.2]
* si:dkey-13a21.4 (121305519): ras-related protein Rab-7a [K07897; EC 3.6.5.2]
* 121328802: ras-related protein rab7 [K07897; EC 3.6.5.2]
* 121299462: ras-related protein Rab-7b-like [K07898]
* 121304645: ras-related protein Rab-7b-like [K07898]
* cyba (121296377): cytochrome b-245, alpha polypeptide [K08009]
* ncf1 (121305085): neutrophil cytosolic factor 1 [K08011]
* ncf4 (121306091): neutrophil cytosolic factor 4 [K08012]
* 121309338: neutrophil cytosolic factor 4 [K08012]
* 121295226: calnexin-like [K08054]
* canx (121324084): calnexin isoform X1 [K08054]
* 121301531: calreticulin-like [K08057]
* pik3r4 (121313006): phosphoinositide 3-kinase regulatory subunit 4 isoform X1 [K08333; EC 2.7.11.1]
* becn1 (121301920): beclin-1 [K08334]
* atg12 (121302342): ubiquitin-like protein ATG12 isoform X1 [K08336]
* atg7 (121329014): ubiquitin-like modifier-activating enzyme ATG7 [K08337]
* 121316273: autophagy protein 5 isoform X1 [K08339]
* 121317400: autophagy protein 5-like [K08339]
* 121296099: gamma-aminobutyric acid receptor-associated protein-like 1 [K08341]
* 121296133: gamma-aminobutyric acid receptor-associated protein-like [K08341]
* 121296515: gamma-aminobutyric acid receptor-associated protein-like 2 [K08341]
* 121305680: gamma-aminobutyric acid receptor-associated protein-like [K08341]
* 121306598: gamma-aminobutyric acid receptor-associated protein [K08341]
* 121325389: gamma-aminobutyric acid receptor-associated protein-like 1 [K08341]
* 121325390: gamma-aminobutyric acid receptor-associated protein-like [K08341]
* 121326012: gamma-aminobutyric acid receptor-associated protein-like 2 [K08341]
* 121295527: cysteine protease ATG4A-like isoform X1 [K08342; EC 3.4.22.-]
* atg4da (121309158): cysteine protease ATG4D isoform X1 [K08342; EC 3.4.22.-]
* 121318665: cysteine protease ATG4A-like [K08342; EC 3.4.22.-]
* atg4b (121323221): cysteine protease ATG4B isoform X1 [K08342; EC 3.4.22.-]
* atg4c (121327119): cysteine protease ATG4C isoform X1 [K08342; EC 3.4.22.-]
* 121327269: cysteine protease ATG4B-like isoform X1 [K08342; EC 3.4.22.-]
* 121331264: cysteine protease ATG4C-like isoform X1 [K08342; EC 3.4.22.-]
* 121320587: ubiquitin-like-conjugating enzyme ATG3 [K08343]
* 121328082: ubiquitin-like-conjugating enzyme ATG3 [K08343]
* 121315817: syntaxin-7-like [K08488]
* 121316928: syntaxin-7-like [K08488]
* stx18 (121330058): syntaxin 18 [K08492]
* 121298834: vesicle-trafficking protein SEC22b-like isoform X1 [K08517]
* 121304331: vesicle-trafficking protein SEC22b-like [K08517]
* 121327420: vesicle-trafficking protein SEC22b isoform X1 [K08517]
* 121330812: vesicle-trafficking protein SEC22b-like isoform X1 [K08517]
* 121312959: protein transport protein SEC61 subunit beta [K09481]
* sec61b (121314691): protein transport protein SEC61 subunit beta [K09481]
* 121316185: pulmonary surfactant-associated protein D [K10068]
* m6pr (121325372): cation-dependent mannose-6-phosphate receptor [K10089]
* tlr18 (121309885): toll-like receptor 2 [K10159]
* tlr2 (121327847): toll-like receptor 2 [K10159]
* 121331267: toll-like receptor 2 [K10159]
* 121303579: toll-like receptor 4 [K10160]
* 121324262: cytoplasmic dynein 1 heavy chain 1 isoform X1 [K10413]
* 121329733: cytoplasmic dynein 1 heavy chain 1-like isoform X1 [K10413]
* 121320346: cytoplasmic dynein 2 heavy chain 1-like [K10414]
* dync2h1 (121321204): cytoplasmic dynein 2 heavy chain 1 [K10414]
* dync1i1a (121315037): cytoplasmic dynein 1 intermediate chain 1 isoform X1 [K10415]
* 121322223: cytoplasmic dynein 1 intermediate chain 2 isoform X1 [K10415]
* dync1i2a (121323203): dynein, cytoplasmic 1, intermediate chain 2a isoform X1 [K10415]
* 121296319: cytoplasmic dynein 1 light intermediate chain 2-like isoform X1 [K10416]
* dync1li1 (121313011): cytoplasmic dynein 1 light intermediate chain 1 isoform X1 [K10416]
* 121314637: cytoplasmic dynein 1 light intermediate chain 1-like [K10416]
* 121325650: cytoplasmic dynein 1 light intermediate chain 2-like isoform X1 [K10416]
* 121316673: cytoplasmic dynein 2 light intermediate chain 1-like [K10417]
* 121308240: dynein light chain Tctex-type 1-like [K10420]
* 121327475: dynein light chain Tctex-type 1-like [K10420]
* dctn2 (121308981): dynactin subunit 2 isoform X1 [K10424]
* 121312989: dynactin subunit 3-like [K10425]
* 121314658: dynactin subunit 3-like isoform X1 [K10425]
* 121297217: dynactin subunit 4 isoform X1 [K10426]
* 121324659: dynactin subunit 4-like isoform X1 [K10426]
* dctn5 (121300792): dynactin subunit 5 [K10427]
* 121319522: dynactin subunit 6-like [K10428]
* 121319531: dynactin subunit 6-like [K10428]
* 121296354: microtubule-associated proteins 1A/1B light chain 3B [K10435]
* 121297854: microtubule-associated proteins 1A/1B light chain 3A-like [K10435]
* map1lc3c (121315306): microtubule-associated proteins 1A/1B light chain 3C [K10435]
* 121316557: microtubule-associated proteins 1A/1B light chain 3C-like [K10435]
* 121319430: microtubule-associated proteins 1A/1B light chain 3A [K10435]
* 121325938: microtubule-associated proteins 1A/1B light chain 3B isoform X1 [K10435]
* mpx (121303039): eosinophil peroxidase [K10789; EC 1.11.2.2]
* sec61a1a (121328739): protein transport protein Sec61 subunit alpha-like 1 [K10956]
* 121294563: aminopeptidase Ey-like [K11140; EC 3.4.11.2]
* 121298625: aminopeptidase Ey-like [K11140; EC 3.4.11.2]
* 121299171: aminopeptidase N-like [K11140; EC 3.4.11.2]
* 121295368: hepatocyte growth factor-regulated tyrosine kinase substrate-like isoform X1 [K12182]
* 121319703: early endosome antigen 1-like isoform X1 [K12478]
* 121296840: nitric oxide synthase, brain-like [K13240; EC 1.14.13.39]
* 121299518: nitric oxide synthase, brain isoform X1 [K13240; EC 1.14.13.39]
* stx4 (121305162): syntaxin 4 [K13502]
* 121322696: vesicle-associated membrane protein 2-like [K13504]
* vamp3 (121302013): vesicle-associated membrane protein 3 [K13505]
* 121308306: syntaxin 12/13 [K13813]
* 121308622: Rab-interacting lysosomal protein [K13883]
* marco (121321471): macrophage receptor with collagenous structure [K13884]
* 121297228: scavenger receptor class B member 1-like [K13885]
* 121304507: lysozyme C, milk isozyme-like [K13915; EC 3.2.1.17]
* 121308289: lysozyme C, milk isozyme-like [K13915; EC 3.2.1.17]
* 121314655: lysozyme C, kidney isozyme-like [K13915; EC 3.2.1.17]
* 121314659: lysozyme C, kidney isozyme-like [K13915; EC 3.2.1.17]
* 121302197: beta-centractin [K16575]
* 121303120: beta-centractin [K16575]
* 121321688: alpha-centractin [K16575]
* 121326096: alpha-centractin isoform X1 [K16575]
* 121324544: actin-related protein 10-like [K16576]
* 121329537: actin-related protein 10-like [K16576]
* 121324992: thrombospondin-1-like [K16857]
* 121323000: autophagy-related protein 16-1-like isoform X1 [K17890]
* 121326659: autophagy-related protein 16-1-like isoform X1 [K17890]
* 121322900: run domain Beclin-1-interacting and cysteine-rich domain-containing protein-like isoform X1 [K19330]
* 121326921: run domain Beclin-1-interacting and cysteine-rich domain-containing protein-like isoform X1 [K19330]
* 121300051: Rab5 GDP/GTP exchange factor [K20131]
* rabgef1 (121308502): Rab5 GDP/GTP exchange factor [K20131]
* 121297836: oxysterol-binding protein-related protein 1/2 [K20174]
* osbpl1a (121313497): oxysterol-binding protein-related protein 1/2 [K20174]
* osbpl2b (121319286): oxysterol-binding protein-related protein 1/2 [K20174]
* vps11 (121309414): vacuolar protein sorting-associated protein 11 homolog [K20179]
* 121322393: vacuolar protein sorting-associated protein 16 homolog [K20180]
* 121323280: vacuolar protein sorting-associated protein 16 homolog [K20180]
* 121324327: vacuolar protein sorting-associated protein 18 homolog isoform X1 [K20181]
* vps18 (121330055): vacuolar protein sorting-associated protein 18 homolog [K20181]
* vps33a (121297450): vacuolar protein sorting-associated protein 33A [K20182]
* 121324422: vam6/Vps39-like protein isoform X1 [K20183]
* 121330005: vam6/Vps39-like protein isoform X1 [K20183]
* 121312777: vacuolar protein sorting-associated protein 41 homolog isoform X1 [K20184]
* 121314237: vacuolar protein sorting-associated protein 41 homolog isoform X1 [K20184]
* 121320366: protein Atg16l2-like isoform X1 [K20868]
* 121320608: protein Atg16l2-like isoform X1 [K20868]
* uvrag (121302570): UV radiation resistance-associated gene protein [K21249]
* 121304497: dynamin-2-like [K23484; EC 3.6.5.5]
* 121310203: dynamin-2-like [K23484; EC 3.6.5.5]
* 121294183: vacuolar fusion protein CCZ1, animal type [K27045]
* gapvd1 (121306682): GTPase-activating protein and VPS9 domain-containing protein 1 [K27566]
